Pathway: C5-Branched dibasic acid metabolism - Polaromonas vacuolata
KEGG pathway pvac00660
Organism: Polaromonas vacuolata (Prokaryotes > Bacteria > Betaproteobacteria > Polaromonas)
Genes are placed on KEGG's reference pathway by orthology. The organism may not use every step.
Class: Metabolism > Carbohydrate metabolism

[Isoleucine biosynthesis, pyruvate => 2-oxobutanoate (module M00535, partly present)]
1. Pyruvate => (R)-2-Methylmalate. Reaction R07399. No gene is listed for this step.
2. (R)-2-Methylmalate <=> 2-Methylmaleate. (R)-2-Methylmalate <=> 2-Methylmaleate + H2O (R03896, EC 4.2.1.35). Catalysed by 3-isopropylmalate/(R)-2-methylmalate dehydratase large subunit: leuC_1 (HC248_00947), leuC_2 (HC248_01144); 3-isopropylmalate/(R)-2-methylmalate dehydratase small subunit: leuD1 (HC248_00946), dmdB (HC248_01143).
3. 2-Methylmaleate <=> D-erythro-3-Methylmalate. 2-Methylmaleate + H2O <=> D-erythro-3-Methylmalate (R03898, EC 4.2.1.35). Catalysed by 3-isopropylmalate/(R)-2-methylmalate dehydratase large subunit: leuC_1, leuC_2; 3-isopropylmalate/(R)-2-methylmalate dehydratase small subunit: leuD1, dmdB.
4. D-erythro-3-Methylmalate <=> 2-Oxobutanoate. 2-Oxobutanoate + CO2 + NADH + H+ <=> D-erythro-3-Methylmalate + NAD+ (R00994, EC 1.1.1.85). Catalysed by 3-isopropylmalate dehydrogenase: leuB (HC248_00945).

[Further reactions]
Pyruvate => Parapyruvate. Parapyruvate <=> 2 Pyruvate (R00008, EC 4.1.3.17). Catalysed by 4-hydroxy-4-methyl-2-oxoglutarate aldolase: proA_2 (HC248_00681).
Pyruvate => (S)-2-Acetolactate. (S)-2-Acetolactate + CO2 <=> 2 Pyruvate (R00226, EC 2.2.1.6). Catalysed by acetolactate synthase I/II/III large subunit: ilvI_1 (HC248_01280), ilvI_2 (HC248_02085); acetolactate synthase I/III small subunit: ilvH (HC248_02084).
Itaconate <=> Itaconyl-CoA. ATP + Itaconate + CoA <=> ADP + Orthophosphate + Itaconyl-CoA (R02404, EC 6.2.1.5). Catalysed by succinyl-CoA synthetase alpha subunit: sucD (HC248_03487); succinyl-CoA synthetase beta subunit: sucC (HC248_03488).
Itaconyl-CoA <=> Itaconate. Succinyl-CoA + Itaconate <=> Succinate + Itaconyl-CoA (R02407, EC 2.8.3.-). Catalysed by itaconate CoA-transferase: yfdE (HC248_01528).
(S)-2-Methylmalate <=> (3S)-Citramalyl-CoA. Succinyl-CoA + (S)-2-Methylmalate <=> Succinate + (3S)-Citramalyl-CoA (R03154, EC 2.8.3.22). Catalysed by itaconate CoA-transferase: yfdE.
